molybdenum cofactor biosynthesis

Organism: Capsicum annuum
Source: CannuumCyc enzyme list, placed on PMN pathways by enzyme name (computationally predicted pathway/genome database)

Steps:
1. S-adenosyl-L-methionine + GTP + a reduced two electron carrier => (8S)-3',8-cyclo-7,8-dihydroguanosine 5'-triphosphate + L-methionine + 5'-deoxyadenosine + an oxidized electron carrier + H+ (EC 4.1.99.22; RXN-8340)
   enzyme: GTP 3',8'-cyclase, encoded by CA01g05570, CA00g62990, CA01g26400
2. (8S)-3',8-cyclo-7,8-dihydroguanosine 5'-triphosphate => cyclic pyranopterin phosphate + diphosphate (EC 4.6.1.17; RXN-17809)
   enzyme: cyclic pyranopterin monophosphate synthase, encoded by CA01g05570, CA00g62990
3. cyclic pyranopterin phosphate + 2 thiocarboxylated [small subunit of molybdopterin synthase] + H2O => molybdopterin + 2 small subunit of molybdopterin synthase + 3 H+ (EC 2.8.1.12; RXN-8342)
   enzyme: molybdopterin synthase, encoded by CA06g22280
   follows step 5
4. a small subunit of molybdopterin synthase + ATP + H+ => a carboxy-adenylated [small subunit of molybdopterin synthase] + diphosphate (EC 2.7.7.80; RXN-11361)
   enzyme: molybdopterin-synthase adenylyltransferase, encoded by CA10g12660, CA11g19260, CA11g16250, CA07g19760
5. a carboxy-adenylated [small subunit of molybdopterin synthase] + a [molybdopterin synthase sulfurtransferase]-S-sulfanyl-L-cysteine + a reduced two electron carrier => a thiocarboxylated [small subunit of molybdopterin synthase] + a [molybdopterin synthase sulfurtransferase]-L-cysteine + AMP + an oxidized electron carrier + H+ (EC 2.8.1.11; RXN-12473)
   enzyme: molybdopterin synthase sulfurtransferase, encoded by CA10g12660, CA11g19260, CA11g16250, CA07g19760
6. H+ + molybdopterin + ATP => adenylyl-molybdopterin + diphosphate (EC 2.7.7.75; RXN-8344)
   enzyme: molybdopterin adenylyltransferase, encoded by CA01g13420
   follows step 3
7. adenylyl-molybdopterin + molybdate + H+ => MoO2-molybdopterin cofactor + AMP + H2O (EC 2.10.1.1; RXN-8348)
   enzyme: molybdopterin molybdotransferase, encoded by CA01g13420
8. L-cysteine + an [L-cysteine desulfurase]-L-cysteine <=> L-alanine + an [L-cysteine desulfurase]-S-sulfanyl-L-cysteine (EC 2.8.1.7; RXN0-308)
   enzyme: L-cysteine:[protein cysteine] sulfurtransferase, encoded by CA10g15970, CA12g08250, CA12g08330, CA02g24620, CA05g19240, CA02g15210

Genes (15): CA01g05570, CA00g62990, CA01g26400, CA06g22280, CA10g12660, CA11g19260, CA11g16250, CA07g19760, CA01g13420, CA10g15970, CA12g08250, CA12g08330, CA02g24620, CA05g19240, CA02g15210

Identifier: PWY-6823
Pathway class: Molybdenum-Containing Cofactor Biosynthesis
Linked pathways: molybdopterin -> molybdenum cofactor biosynthesis
Evidence in the reference record: experimental

Summary (from the reference record of this pathway):
General Background The transition element molybdenum (Mo) has been long known as an essential micronutrient across the kingdoms of plants, animals, fungi and bacteria. However, molybdate itself is catalytically inactive and, with the exception of bacterial nitrogenase, needs to be activated through complexation by a special cofactor. There are several molybdenum cofactors, including molybdopterin (MPT), guanylyl molybdenum cofactor (MGD), cytidylyl molybdenum cofactor, or others [PMID 1587808]. The chemical nature and biosynthesis of molybdenum cofactors have been investigated in detail in bacteria [PMID 7836363, 8514783, 8514782, 1587808, 14761975] and plants [PMID 16669776, 16784786, 12147719, 16234918, 9421926]. All of the different cofactors are synthesized from molybdopterin (MPT). The variability of the molybdenum cofactors found in bacteria is achieved by the attachment of GMP, AMP, IMP, or CMP to the phosphate group of MPT. The MPT structure is conserved in all organisms and it has been demonstrated that its biosynthesis is preserved in bacteria and plants alike. It is produced from GTP via cyclic pyranopterin monophosphate (precursor Z) in two steps catalyzed by cyclic pyranopterin monophosphate synthase and molybdopterin synthase [PMID 7890743]. The small subunits of MPT synthases from different organisms (such as the bacterial MoaD protein) contain a double glycine motif at the C terminus. The free carboxylate group of the terminal glycine is activated by an accessory protein (MoeB in bacteria, MOCS3 in humans and Cnx5 in plants) to a carboxy-adenylate form, which is then sulfurylated by a sulfurase, resulting in a thiocarboxylate. Each small subunit in the complex donates the sulfur atom of the thiocarboxylate to cyclic pyranopterin monophosphate, resulting in formation of molybdopterin [PMID 11459846]. The insertion of Mo into molybdopterin, forming the biologically active prosthetic group, is catalyzed in eukaryotes by a multifunctional two-domain protein. The protein first activates molybdopterin to adenylyl-molybdopterin [PMID 15504727, 9341109, 11554796, 12590921, 10823911] and then inserts molybdate into the cofactor in a step that involves AMP cleavage [PMID 16636046, 15504727]. In a somewhat analogous manner, in Escherichia coli the MoeA protein mediates ligation of Mo to molybdopterin while the MogA protein enhances this process in an ATP-dependent manner [PMID 17198377]. The insertion of Mo coincides with the release of copper bound to the molybdopterin dithiolate sulfur [PMID 15306815] which seems to play a more stabilizing role of MPT-AMP than being actively involved in Mo insertion [PMID 16636046]. About This Pathway A difference between the prokaryotic and eukaryotic pathways occurs early in the pathway. In the bacterial pathway, the cysteine desulfurase (IscS) transfers a sulfur atom from L-cysteine directly to the small subunit of the MPT synthase, MoaD. In the eukaryotic pathway the sulfur from L-cysteine is first transferred to a cysteine desulfurylase (NFS1) [PMID 18650437], which transfers it to the sulfurylase domain of MOCS3. The latter transfers the sulfur to the small subunit of the molybdopterin synthase. Other differences between the two pathways are at the enzyme level. Some of the eukaryotic enzymes are fusion proteins with two functional domains, each catalyzing a different step in the pathway, while the bacterial proteins are single domain enzymes and catalyze only a single step.
